Proline degradation in Formicincola oecophyllae F3b2

Genome GCF_006542395.2 (Alphaproteobacteria); 1 of 2 orthologous groups present.

- AdhE, Succinate-semialdehyde dehydrogenase (COG1012; EC 1.2.1.16): E3E12_RS02875 (WP_141442964.1, 465 aa)
  (1) succinate semialdehyde + NADP(+) + H2O = succinate + NADPH + 2 H(+). (2) succinate semialdehyde + NAD(+) + H2O = succinate + NADH + 2 H(+)
Not found in this genome: PutA (COG0506)
